Galactose metabolism in Polynucleobacter kasalickyi

Class: Carbohydrate metabolism. Proteins placed by automatic annotation (unreviewed entries).

Member: UDP-glucose 4-epimerase (EC 5.1.3.2). Genes: SAMN06296008_1012 (A0A1W1Y1L3)
  UDP-alpha-D-glucose = UDP-alpha-D-galactose [RHEA:22168]
